5-phospho-alpha-D-ribose 1-diphosphate biosynthesis in Aristophania vespae

Class: Metabolic intermediate biosynthesis. Proteins placed by automatic annotation (unreviewed entries).

Sub-pathway: 5-phospho-alpha-D-ribose 1-diphosphate from D-ribose 5-phosphate (route I)
Step 1 of 1: ribose-phosphate diphosphokinase (EC 2.7.6.1). Genes: prs (GT348_08180, A0A6P1NBZ7)
  D-ribose 5-phosphate + ATP = 5-phospho-alpha-D-ribose 1-diphosphate + AMP + H(+) [RHEA:15609]
